MapMan bin: Protein homeostasis > ubiquitin-proteasome system > ubiquitin-fold protein conjugation > ubiquitin conjugation (ubiquitylation) > ubiquitin-ligase E3 activities > RING-domain E3 ligase activities
Species: Oryza sativa ssp. indica
Database: MapMan bin assignment (PLAZA 5.0)
Identifier: 19.2.2.1.4.3
Parent bin: Protein homeostasis > ubiquitin-proteasome system > ubiquitin-fold protein conjugation > ubiquitin conjugation (ubiquitylation) > ubiquitin-ligase E3 activities
Child terms with annotated genes: Protein homeostasis > ubiquitin-proteasome system > ubiquitin-fold protein conjugation > ubiquitin conjugation (ubiquitylation) > ubiquitin-ligase E3 activities > RING-domain E3 ligase activities > RING-C2-class E3 ligase (1); Protein homeostasis > ubiquitin-proteasome system > ubiquitin-fold protein conjugation > ubiquitin conjugation (ubiquitylation) > ubiquitin-ligase E3 activities > RING-domain E3 ligase activities > E3 ubiquitin ligase (LOG2/LUL) (4); Protein homeostasis > ubiquitin-proteasome system > ubiquitin-fold protein conjugation > ubiquitin conjugation (ubiquitylation) > ubiquitin-ligase E3 activities > RING-domain E3 ligase activities > E3 ubiquitin ligase (BRG) (1); Protein homeostasis > ubiquitin-proteasome system > ubiquitin-fold protein conjugation > ubiquitin conjugation (ubiquitylation) > ubiquitin-ligase E3 activities > RING-domain E3 ligase activities > RING-HC-class E3 ligase (34); Protein homeostasis > ubiquitin-proteasome system > ubiquitin-fold protein conjugation > ubiquitin conjugation (ubiquitylation) > ubiquitin-ligase E3 activities > RING-domain E3 ligase activities > RING-H2-class ligase activities (100); Protein homeostasis > ubiquitin-proteasome system > ubiquitin-fold protein conjugation > ubiquitin conjugation (ubiquitylation) > ubiquitin-ligase E3 activities > RING-domain E3 ligase activities > RING-v-class E3 ligase (14); Protein homeostasis > ubiquitin-proteasome system > ubiquitin-fold protein conjugation > ubiquitin conjugation (ubiquitylation) > ubiquitin-ligase E3 activities > RING-domain E3 ligase activities > E3 ubiquitin ligase (SINA) (8); Protein homeostasis > ubiquitin-proteasome system > ubiquitin-fold protein conjugation > ubiquitin conjugation (ubiquitylation) > ubiquitin-ligase E3 activities > RING-domain E3 ligase activities > E3 ubiquitin ligase (DA2) (2); Protein homeostasis > ubiquitin-proteasome system > ubiquitin-fold protein conjugation > ubiquitin conjugation (ubiquitylation) > ubiquitin-ligase E3 activities > RING-domain E3 ligase activities > E3 ubiquitin ligase (PIR) (2); Protein homeostasis > ubiquitin-proteasome system > ubiquitin-fold protein conjugation > ubiquitin conjugation (ubiquitylation) > ubiquitin-ligase E3 activities > RING-domain E3 ligase activities > E3 ubiquitin ligase (FLY) (1)

Protein homeostasis > ubiquitin-proteasome system > ubiquitin-fold protein conjugation > ubiquitin conjugation (ubiquitylation) > ubiquitin-ligase E3 activities > RING-domain E3 ligase activities > RING-C2-class E3 ligase (1):
OsR498G0204183400.01

Protein homeostasis > ubiquitin-proteasome system > ubiquitin-fold protein conjugation > ubiquitin conjugation (ubiquitylation) > ubiquitin-ligase E3 activities > RING-domain E3 ligase activities > E3 ubiquitin ligase (LOG2/LUL) (4):
- OsR498G1018368400.01
- OsR498G0305598800.01
- OsR498G0510790000.01
- OsR498G0100984500.01

Protein homeostasis > ubiquitin-proteasome system > ubiquitin-fold protein conjugation > ubiquitin conjugation (ubiquitylation) > ubiquitin-ligase E3 activities > RING-domain E3 ligase activities > E3 ubiquitin ligase (BRG) (1):
- OsR498G0306759300.01

Protein homeostasis > ubiquitin-proteasome system > ubiquitin-fold protein conjugation > ubiquitin conjugation (ubiquitylation) > ubiquitin-ligase E3 activities > RING-domain E3 ligase activities > RING-HC-class E3 ligase (34):
- OsR498G0816373600.01
- OsR498G0102054200.01
- OsR498G0714183600.01
- OsR498G1018993300.01
- OsR498G1222171700.01
- OsR498G0815132500.01
- OsR498G1221338800.01
- OsR498G0408952600.01
- OsR498G0204917500.01
- OsR498G0714899400.01
- OsR498G0306247800.01
- OsR498G0102782500.01
- OsR498G0102261800.01
- OsR498G0815565000.01
- OsR498G0102548800.01
- OsR498G1019059200.01
- OsR498G0305442700.01
- OsR498G0714864800.01
- OsR498G0509592000.01
- OsR498G0611557700.01
- OsR498G0409499500.01
- OsR498G1019214900.01
- OsR498G0511020500.01
- OsR498G0306792100.01
- OsR498G0917960200.01
- OsR498G0305988500.01
- OsR498G0409033400.01
- OsR498G0612917400.01
- OsR498G0713981800.01
- OsR498G0204397200.01
- OsR498G1018809400.01
- OsR498G0102537700.01
- OsR498G0102742000.01
- OsR498G0815252800.01

Protein homeostasis > ubiquitin-proteasome system > ubiquitin-fold protein conjugation > ubiquitin conjugation (ubiquitylation) > ubiquitin-ligase E3 activities > RING-domain E3 ligase activities > RING-H2-class ligase activities (100):
- OsR498G0611685200.01
- OsR498G0100209200.01
- OsR498G0305912900.01
- OsR498G0204531800.01
- OsR498G0203103600.01
- OsR498G0101720400.01
- OsR498G0611947800.01
- OsR498G0612688700.01
- OsR498G0509583500.01
- OsR498G0511080200.01
- OsR498G0917826400.01
- OsR498G0100404400.01
- OsR498G0203981000.01
- OsR498G0205020500.01
- OsR498G0714302100.01
- OsR498G1221448500.01
- OsR498G0407663700.01
- OsR498G0203331500.01
- OsR498G0815515100.01
- OsR498G0102775500.01
- OsR498G0307259300.01
- OsR498G0714245100.01
- OsR498G0612689800.01
- OsR498G0204510200.01
- OsR498G0511293700.01
- OsR498G0204552000.01
- OsR498G1220832400.01
- OsR498G0611865600.01
- OsR498G0204517300.01
- OsR498G0509856700.01
- OsR498G0204916600.01
- OsR498G0305655100.01
- OsR498G0613234400.01
- OsR498G0102154700.01
- OsR498G1222033000.01
- OsR498G0917654200.01
- OsR498G0816195500.01
- OsR498G0204155200.01
- OsR498G0204113000.01
- OsR498G0101050300.01
- OsR498G0509996000.01
- OsR498G0204753500.01
- OsR498G0509766800.01
- OsR498G0102015300.01
- OsR498G0102265800.01
- OsR498G0305309500.01
- OsR498G0305953600.01
- OsR498G0917651200.01
- OsR498G0305855900.01
- OsR498G1018946600.01
- OsR498G0816544900.01
- OsR498G0816584800.01
- OsR498G0917151800.01
- OsR498G0713558500.01
- OsR498G0509799000.01
- OsR498G0511348700.01
- OsR498G0204812100.01
- OsR498G0612695100.01
- OsR498G1220943200.01
- OsR498G0611761500.01
- OsR498G1120490700.01
- OsR498G0101804400.01
- OsR498G0917889400.01
- OsR498G0511459500.01
- OsR498G0100907900.01
- OsR498G0612697700.01
- OsR498G0816577900.01
- OsR498G0204725800.01
- OsR498G0917858700.01
- OsR498G0409168400.01
- OsR498G0409381900.01
- OsR498G0917787500.01
- OsR498G0305237800.01
- OsR498G0408559900.01
- OsR498G0409379800.01
- OsR498G0613236200.01
- OsR498G0100266100.01
- OsR498G0409099000.01
- OsR498G0611939200.01
- OsR498G0204575600.01
- OsR498G0204154900.01
- OsR498G0305237600.01
- OsR498G1119332300.01
- OsR498G0611549100.01
- OsR498G0409107500.01
- OsR498G0611467300.01
- OsR498G0816621000.01
- OsR498G0204907700.01
- OsR498G0816335900.01
- OsR498G0510650500.01
- OsR498G0613309900.01
- OsR498G0306118900.01
- OsR498G0611745700.01
- OsR498G0204155600.01
- OsR498G0203329000.01
- OsR498G1119420800.01
- OsR498G0409190600.01
- OsR498G0409138800.01
- OsR498G0204121600.01
- OsR498G0409228800.01

Protein homeostasis > ubiquitin-proteasome system > ubiquitin-fold protein conjugation > ubiquitin conjugation (ubiquitylation) > ubiquitin-ligase E3 activities > RING-domain E3 ligase activities > RING-v-class E3 ligase (14):
OsR498G0100067400.01 OsR498G0100751600.01 OsR498G0101788000.01 OsR498G0102502800.01 OsR498G0203029600.01 OsR498G0204171000.01 OsR498G0407426700.01 OsR498G0510624200.01 OsR498G0511303700.01 OsR498G0612534900.01 OsR498G0613173300.01 OsR498G0816159700.01 OsR498G0917441100.01 OsR498G1120466900.01

Protein homeostasis > ubiquitin-proteasome system > ubiquitin-fold protein conjugation > ubiquitin conjugation (ubiquitylation) > ubiquitin-ligase E3 activities > RING-domain E3 ligase activities > E3 ubiquitin ligase (SINA) (8):
- OsR498G0100082900.01
- OsR498G0100493200.01
- OsR498G0202888400.01
- OsR498G0203461800.01
- OsR498G0305969400.01
- OsR498G0510111700.01
- OsR498G0612244900.01
- OsR498G0714892700.01

Protein homeostasis > ubiquitin-proteasome system > ubiquitin-fold protein conjugation > ubiquitin conjugation (ubiquitylation) > ubiquitin-ligase E3 activities > RING-domain E3 ligase activities > E3 ubiquitin ligase (DA2) (2):
OsR498G0613077500.01, OsR498G0611647900.01

Protein homeostasis > ubiquitin-proteasome system > ubiquitin-fold protein conjugation > ubiquitin conjugation (ubiquitylation) > ubiquitin-ligase E3 activities > RING-domain E3 ligase activities > E3 ubiquitin ligase (PIR) (2):
- OsR498G0509713200.01
- OsR498G0917287700.01

Protein homeostasis > ubiquitin-proteasome system > ubiquitin-fold protein conjugation > ubiquitin conjugation (ubiquitylation) > ubiquitin-ligase E3 activities > RING-domain E3 ligase activities > E3 ubiquitin ligase (FLY) (1):
- OsR498G0714374000.01
